MapMan bin: Vesicle trafficking > post-Golgi trafficking > clathrin coated vesicle (CCV) machinery > CCV plasma membrane detachment > dynamin (DRP2)
Species: Fragaria vesca
Database: MapMan bin assignment (PLAZA 5.0)
Identifier: 22.3.1.9.1
Parent bin: Vesicle trafficking > post-Golgi trafficking > clathrin coated vesicle (CCV) machinery > CCV plasma membrane detachment

Genes assigned to this bin (2):
- FvH4_2g02354
- FvH4_2g00460
